Alanine and Aspartate Metabolism in Bacillus lentus NBRC 16444
Subsystem of EMBL GEMs Bacillus lentus NBRC 16444, a genome-scale metabolic model of Bacillus lentus NBRC 16444. It holds 7 reactions and 9 genes.
The model file names no subsystems; reactions are grouped by the subsystem or pathway that their identifiers have in BiGG, VMH, KEGG or MetaCyc, so a group may be only a fragment of its pathway.

1. Alanine racemase, EC 5.1.1.1
   L-Alanine ⇌ D-Alanine  (cytosol)
   Genes: WP_066146709.1

2. L-alanine transaminase, EC 2.6.1.2
   2-Oxoglutarate + L-Alanine ⇌ L-Glutamate + Pyruvate  (cytosol)
   Genes: WP_082788793.1

3. Aspartate transaminase, EC 2.6.1.1
   2-Oxoglutarate + L-Aspartate ⇌ L-Glutamate + Oxaloacetate  (cytosol)
   Genes: WP_066137856.1 or WP_066145918.1

4. L-asparaginase, EC 3.5.1.38
   L-Asparagine + H2O → L-Aspartate + Ammonium  (cytosol)
   Genes: WP_066137748.1

5. Asparagine synthase (glutamine-hydrolysing), EC 6.3.5.4
   L-Aspartate + ATP + L-Glutamine + H2O → AMP + L-Asparagine + L-Glutamate + H+ + Diphosphate  (cytosol)
   Genes: WP_066137561.1 or WP_066145602.1

6. L-aspartate oxidase, EC 1.4.3.2
   L-Aspartate + H2O + O2 → Hydrogen peroxide + Ammonium + Oxaloacetate  (cytosol)
   Genes: WP_082788599.1

7. L-aspartase, EC 4.3.1.1
   L-Aspartate → Fumarate + Ammonium  (cytosol)
   Genes: WP_066143240.1

Genes: WP_066146709.1, WP_082788793.1, WP_066137748.1, WP_066137561.1, WP_066145602.1, WP_082788599.1, WP_066143240.1, WP_066137856.1, WP_066145918.1